Secondary metabolism > terpenoids > isoprenyl diphosphate biosynthesis
Petunia axillaris, MapMan bin assignment (PLAZA 5.0)

Identifier: 9.1.3
Parent bin: Secondary metabolism > terpenoids
Child terms with annotated genes: Secondary metabolism > terpenoids > isoprenyl diphosphate biosynthesis > geranyl diphosphate synthase complex (3); Secondary metabolism > terpenoids > isoprenyl diphosphate biosynthesis > farnesyl diphosphate synthase (1); Secondary metabolism > terpenoids > isoprenyl diphosphate biosynthesis > isoprenyl diphosphate synthase (IDS) (4)

Secondary metabolism > terpenoids > isoprenyl diphosphate biosynthesis > geranyl diphosphate synthase complex (3):
Peaxi162Scf00057g00074 Peaxi162Scf00113g00317 Peaxi162Scf01327g00020

Secondary metabolism > terpenoids > isoprenyl diphosphate biosynthesis > farnesyl diphosphate synthase (1):
Peaxi162Scf00006g00522

Secondary metabolism > terpenoids > isoprenyl diphosphate biosynthesis > isoprenyl diphosphate synthase (IDS) (4):
Peaxi162Scf00057g00074, Peaxi162Scf00305g00121, Peaxi162Scf01327g00020, Peaxi162Scf00113g00317
